L-arginine degradation via ADI pathway in Thalassospira alkalitolerans

Class: Amino-acid degradation. Proteins placed by automatic annotation (unreviewed entries).

Sub-pathway: carbamoyl phosphate from L-arginine
Step 1 of 2: arginine deiminase (EC 3.5.3.6). Genes: arcA (TALK_18100, A0A1Y2L835)
  L-arginine + H2O = L-citrulline + NH4(+) [RHEA:19597]
